Pathway: Carbapenem biosynthesis - Talaromyces rugulosus
KEGG pathway trg00332
Organism: Talaromyces rugulosus (Eukaryotes > Fungi > Ascomycetes > Eurotiomycetes)
Derived from the reference map by orthology, which does not show that the pathway is active here.
Class: Metabolism > Biosynthesis of other secondary metabolites

Reactions
L-Glutamate => L-Glutamyl 5-phosphate. ATP + L-Glutamate <=> ADP + L-Glutamyl 5-phosphate (R00239, EC 2.7.2.11). Catalysed by glutamate 5-kinase: TRUGW13939_06129.
L-Glutamyl 5-phosphate => L-Glutamate 5-semialdehyde. L-Glutamate 5-semialdehyde + Orthophosphate + NADP+ <=> L-Glutamyl 5-phosphate + NADPH + H+ (R03313, EC 1.2.1.41). Catalysed by glutamate-5-semialdehyde dehydrogenase: TRUGW13939_06094.
